MicroRNA network associated with chronic lymphocytic leukemia
Gallus gallus pathway, WikiPathways WP4399
This pathway was inferred from Homo sapiens pathway WP4399.gpml (WP4399_r134792) with a 88.0% conversion rate.
Classified as: chronic lymphocytic leukemia; B cell; altered p53 signaling pathway

MicroRNA network associated with chronic lymphocytic leukemia (CLL). The pink interactions represent effects of deletions/mutations. The mir15/16-p53 feedback circuit was originally described in Fabbri et al.

Interactions (the order is not curated; it follows the arrows of the diagram):
1. del13q -| (gga-mir-15a, gga-mir-16-1) (PMID 21205967)
2. (gga-mir-15a, gga-mir-16-1) -| TP53
3. (gga-mir-15a, gga-mir-16-1) -| BCL2
4. (gga-mir-15a, gga-mir-16-1) -| MCL1
5. TP53 -> (gga-mir-34a, gga-mir-34b, gga-mir-34c)
6. TP53 -> (gga-mir-15a, gga-mir-16-1)
7. (gga-mir-34a, gga-mir-34b, gga-mir-34c) -| ZAP70
8. del17p -| TP53
9. del11q -| (gga-mir-34a, gga-mir-34b, gga-mir-34c) (PMID 17488487)

Genes and proteins (9): ZAP70, BCL2, TP53, gga-mir-34a, gga-mir-34b, gga-mir-34c, gga-mir-15a, gga-mir-16-1, MCL1

Diagram labels: Legend; Effect of deletion/mutation; Indolent CLL; Aggressive CLL; B cell
References:
- Auer RL et al. (2007) The 13q and 11q B-cell chronic lymphocytic leukaemia-associated regions derive from a common ancestral region in the zebrafish. Br J Haematol. PMID 17488487
- Ciccone M et al. (2016) MicroRNAs in Chronic Lymphocytic Leukemia: An Old Disease with New Genetic Insights. Microrna. PMID 27568792
- Fabbri M et al. (2011) Association of a microRNA/TP53 feedback circuitry with pathogenesis and outcome of B-cell chronic lymphocytic leukemia. JAMA. PMID 21205967